Organism: Aquariibacter albus. Proteins placed by automatic annotation (unreviewed entries).

Member: phosphatidylglycerol--prolipoprotein diacylglyceryl transferase (EC 2.5.1.145). Genes: lgt (H4F90_02405, A0A839HPA4)
  L-cysteinyl-[prolipoprotein] + a 1,2-diacyl-sn-glycero-3-phospho-(1'-sn-glycerol) = an S-1,2-diacyl-sn-glyceryl-L-cysteinyl-[prolipoprotein] + sn-glycerol 1-phosphate + H(+) [RHEA:56712]

Pathway: lipoprotein biosynthesis (diacylglyceryl transfer) (protein modification) in Aquariibacter albus.
